Pentose phosphate pathway in unclassified Prevotella (metagenomic species pangenome msp_1350)
Subsystem of Gut microbiome atlas model msp_1350, a genome-scale metabolic model of unclassified Prevotella (metagenomic species pangenome msp_1350). It holds 15 reactions.
The model file names no subsystems; reactions are grouped by the subsystem or pathway that their identifiers have in BiGG, VMH, KEGG or MetaCyc, so a group may be only a fragment of its pathway.

1. ATP:D-ribose 5-phosphotransferase (rxn00772), EC 2.7.1.15
   ATP + D-Ribose → ADP + ribose-5-phosphate  (cytosol)

2. ATP:D-ribose-5-phosphate pyrophosphotransferase (rxn00770), EC 2.7.6.1
   ATP + ribose-5-phosphate → AMP + PRPP  (cytosol)

3. D-Ribose-5-phosphate ketol-isomerase (rxn00777), EC 5.3.1.6
   ribose-5-phosphate ⇌ D-Ribulose5-phosphate  (cytosol)

4. D-Ribulose-5-phosphate 3-epimerase (rxn01116), EC 5.1.3.1
   D-Ribulose5-phosphate ⇌ D-Xylulose5-phosphate  (cytosol)

5. D-Ribose 1,5-phosphomutase (rxn00778), EC 5.4.2.2, 5.4.2.7
   Ribose 1-phosphate ⇌ ribose-5-phosphate  (cytosol)

6. 2-Deoxy-D-ribose-5-phosphate acetaldehyde-lyase (rxn00784), EC 4.1.2.4
   deoxyribose-5-phosphate ⇌ Acetaldehyde + Glyceraldehyde3-phosphate  (cytosol)

7. Sedoheptulose-7-phosphate:D-glyceraldehyde-3-phosphate (rxn01200), EC 2.2.1.1
   Glyceraldehyde3-phosphate + Sedoheptulose7-phosphate → ribose-5-phosphate + D-Xylulose5-phosphate  (cytosol)

8. Sedoheptulose-7-phosphate:D-glyceraldehyde-3-phosphate (rxn01333), EC 2.2.1.2
   Glyceraldehyde3-phosphate + Sedoheptulose7-phosphate ⇌ D-fructose-6-phosphate + D-Erythrose4-phosphate  (cytosol)

9. 2-dehydro-3-deoxy-D-gluconate-6-phosphate (rxn03884), EC 4.1.2.14
   2-Keto-3-deoxy-6-phosphogluconate ⇌ Pyruvate + Glyceraldehyde3-phosphate  (cytosol)

10. beta-D-Glucose:NAD+ 1-oxoreductase (rxn01108), EC 1.1.1.47
   NAD + beta-D-Glucose ⇌ NADH + H+ + Gluconolactone  (cytosol)

11. beta-D-Glucose:NADP+ 1-oxoreductase (rxn01109), EC 1.1.1.47
   NADP + beta-D-Glucose ⇌ NADPH + H+ + Gluconolactone  (cytosol)

12. ATP:2-dehydro-3-deoxy-D-gluconate 6-phosphotransferase (rxn01123), EC 2.7.1.45
   ATP + 2-keto-3-deoxygluconate → ADP + 2-Keto-3-deoxy-6-phosphogluconate  (cytosol)

13. 6-Phospho-D-glucono-1,5-lactone lactonohydrolase (rxn01476), EC 3.1.1.31
   H2O + 6-phospho-D-glucono-1-5-lactone → H+ + 6-Phospho-D-gluconate  (cytosol)

14. Deoxyribokinase (rxn01987), EC 2.7.1.15
   ADP + deoxyribose-5-phosphate ⇌ ATP + Thyminose  (cytosol)

15. glycerate kinase (rxn08647), EC 2.7.1.31
   ATP + Glycerate → ADP + 2-Phospho-D-glycerate  (cytosol)